Pathway: Polyketide sugar unit biosynthesis - Microcystis viridis
KEGG pathway mvz00523
Organism: Microcystis viridis (Prokaryotes > Bacteria > Cyanobacteriota > Microcystis)
Genes are placed on KEGG's reference pathway by orthology. The organism may not use every step.
Class: Metabolism > Metabolism of terpenoids and polyketides

[dTDP-L-Rha biosynthesis, Glc-1P => dTDP-L-Rha (module M00793, complete in this genome)]
(1) D-Glucose 1-phosphate => dTDP-glucose. dTTP + D-Glucose 1-phosphate <=> Diphosphate + dTDP-glucose (R02328, EC 2.7.7.24). Catalysed by glucose-1-phosphate thymidylyltransferase: rfbA (myaer102_35270).
(2) dTDP-glucose => dTDP-4-oxo-6-deoxy-D-glucose. dTDP-glucose <=> dTDP-4-oxo-6-deoxy-D-glucose + H2O (R06513, EC 4.2.1.46). Catalysed by dTDP-glucose 4,6-dehydratase: rfbB_1 (myaer102_29750).
(3) dTDP-4-oxo-6-deoxy-D-glucose <=> dTDP-4-dehydro-beta-L-rhamnose (R06514, EC 5.1.3.13). Catalysed by dTDP-4-dehydrorhamnose 3,5-epimerase: rfbC_1 (myaer102_35250), rfbC_2 (myaer102_45090).
(4) dTDP-4-dehydro-beta-L-rhamnose => dTDP-L-rhamnose. dTDP-L-rhamnose + NADP+ <=> dTDP-4-dehydro-beta-L-rhamnose + NADPH + H+ (R02777, EC 1.1.1.133). Catalysed by dTDP-4-dehydrorhamnose reductase: myaer102_15390, rfbD (myaer102_35260).

[Compounds on the reference map, across all species]
D-Glucose 1-phosphate; dTDP-4-dehydro-beta-L-rhamnose; dTDP-glucose; dTDP-6-deoxy-beta-L-talose; dTDP-L-rhamnose; dTDP-4-amino-4,6-dideoxy-D-glucose; dTDP-D-glucuronate; dTDP-3,4-dioxo-2,6-dideoxy-D-glucose; dTDP-D-fucose; dTDP-4-dimethylamino-4,6-dideoxy-5-C-methyl-D-allose; dTDP-4-oxo-5-C-methyl-L-rhamnose; dTDP-4-amino-4,6-dideoxy-5-C-methyl-D-allose; dTDP-4-oxo-6-deoxy-D-glucose; dTDP-3-oxo-6-deoxy-D-glucose; dTDP-3-oxo-4,6-dideoxy-D-glucose; dTDP-3-amino-3,4,6-trideoxy-D-glucose; dTDP-D-desosamine; dTDP-6-deoxy-D-allose; dTDP-3-methyl-4-oxo-2,6-dideoxy-L-allose; dTDP-L-mycarose; Maltol; dTDP-L-megosamine; dTDP-L-olivose; dTDP-L-oleandrose; dTDP-4-oxo-2,6-dideoxy-D-glucose; dTDP-3-amino-3,6-dideoxy-D-glucose; dTDP-4-oxo-6-deoxy-D-allose; dTDP-4-oxo-2,6-dideoxy-L-mannose; dTDP-4-oxo-2,6-dideoxy-D-allose; dTDP-D-mycaminose; dTDP-3-amino-2,3,6-trideoxy-4-keto-D-glucose; dTDP-5-dimethyl-L-lyxose; dTDP-3-oxo-2,6-dideoxy-D-glucose; dTDP-2,6-dideoxy-D-kanosamine; dTDP-D-angolosamine; dTDP-4-oxo-2,3,6-trideoxy-D-glucose; dTDP-4-amino-2,3,4,6-tetradeoxy-D-glucose; dTDP-D-forosamine; dTDP-3-methyl-4-oxo-2,6-dideoxy-D-glucose; dTDP-3-amino-3,6-dideoxy-alpha-D-galactopyranose; dTDP-3-dimethylamino-3,6-dideoxy-alpha-D-galactopyranose; dTDP-3-dehydro-6-deoxy-alpha-D-galactopyranose; dTDP-3-acetamido-3,6-dideoxy-alpha-D-galactopyranose; dTDP-alpha-D-fucofuranose; dTDP-3-O-methyl-4-oxo-2,6-dideoxy-L-mannose; dTDP-3-N,N-dimethylamino-2,3,6-trideoxy-4-keto-D-glucose; dTDP-3-N,N-dimethylamino-4-oxo-2,3,6-trideoxy-L-allose; dTDP-4-hydroxyamino-4,6-dideoxy-alpha-D-glucose; dTDP-4-deoxy-4-thio-alpha-D-digitoxose; dTDP-3-O-methyl-beta-L-rhamnose; dTDP-4-oxo-alpha-D-xylose; dTDP-4-oxo-2-deoxy-alpha-D-pentos-2-ene; dTDP-4-oxo-2-deoxy-beta-L-xylose; dTDP-4-amino-2,4-dideoxy-beta-L-xylose; dTDP-4-methylamino-2,4-dideoxy-beta-L-xylose; dTDP-4-ethylamino-3-O-methyl-2,4-dideoxy-L-threo-pentopyranose; dTDP-3-methyl-4-oxo-alpha-D-ribopyranose; dTDP-madurosamine

[Modules complete in this genome]
- dTDP-L-Rha biosynthesis, Glc-1P => dTDP-L-Rha (M00793)

[Related pathways]
- Novobiocin biosynthesis; Amino sugar and nucleotide sugar metabolism; Streptomycin biosynthesis; Biosynthesis of enediyne antibiotics
